Organism: Hordeum vulgare
Source: PlantRegMap
Method: promoter motif matches that lie in conserved elements or pass the FunTFBS conservation filter

Targets with a functional binding site (FunTFBS) (9):
MLOC_13441, MLOC_15586, MLOC_37403, MLOC_44387, MLOC_61206, MLOC_61623, MLOC_66102, MLOC_75024, MLOC_75524

Targets with a motif in a conserved element (31):
MLOC_57767, MLOC_81337, MLOC_70538, MLOC_79799, MLOC_72578, MLOC_4629, EPlHVUG00000010071, MLOC_19642, MLOC_10859, MLOC_54563, MLOC_80438, MLOC_22248, EPlHVUG00000010004, MLOC_19463, MLOC_25280, MLOC_60499, MLOC_41791, MLOC_7338, MLOC_55887, EPlHVUG00000010029, MLOC_67996, MLOC_69983, MLOC_73085, MLOC_69480, MLOC_37688,
MLOC_67511, MLOC_4083, MLOC_81957, MLOC_70921, MLOC_16676, MLOC_15014

Regulon: MLOC_60890 targets
